Pathway: Fluorobenzoate degradation - Phytohabitans flavus
KEGG pathway pfla00364
Organism: Phytohabitans flavus (Prokaryotes > Bacteria > Actinomycetota > Phytohabitans)
The steps and any description are KEGG's general ones. This genome's genes are matched to them by orthology.
Class: Metabolism > Xenobiotics biodegradation and metabolism

[Reactions]
5-Fluoromuconolactone => 2-Maleylacetate. 5-Fluoromuconolactone + H2O <=> 2-Maleylacetate + Hydrofluoric acid (R08120, EC 3.1.1.45). Catalysed by carboxymethylenebutenolidase: Pflav_027280, Pflav_079580.
4-Fluoromuconolactone => 2-Maleylacetate. 4-Fluoromuconolactone + H2O <=> 2-Maleylacetate + Hydrofluoric acid (R08121, EC 3.1.1.45). Catalysed by carboxymethylenebutenolidase: Pflav_027280, Pflav_079580.
